Organism: Diceros bicornis minor. Proteins placed by automatic annotation (unreviewed entries).

Sub-pathway: acetoacetate and fumarate from L-phenylalanine
Step 2 of 6: tyrosine transaminase (EC 2.6.1.5); aromatic-amino-acid transaminase (EC 2.6.1.57). Genes: HPG69_000121 (A0A7J7EUL8)
  L-tyrosine + 2-oxoglutarate = 3-(4-hydroxyphenyl)pyruvate + L-glutamate [RHEA:15093]
Step 5 of 6: maleylacetoacetate isomerase (EC 5.2.1.2); glutathione transferase (EC 2.5.1.18). Genes: HPG69_013271 (A0A7J7F5G5)
  4-maleylacetoacetate = 4-fumarylacetoacetate [RHEA:14817]
  RX + glutathione = an S-substituted glutathione + a halide anion + H(+) [RHEA:16437]
Step 6 of 6: fumarylacetoacetase (EC 3.7.1.2). Genes: HPG69_000812 (A0A7J7E6S0)
  4-fumarylacetoacetate + H2O = acetoacetate + fumarate + H(+) [RHEA:10244]

Not placed at a step:
Other members. Genes: HPG69_010434 (A0A7J7F7F3)

Pathway: L-phenylalanine degradation (amino-acid degradation) in Diceros bicornis minor.
